Organism: Capsicum annuum
Source: MapMan bin assignment (PLAZA 5.0)

Genes assigned to this bin (1):
- CAN.G311.75

MapMan bin: Redox homeostasis > thiol-based redox regulation > thioredoxin activities > plastidial thioredoxin (CDSP32)
Identifier: 10.4.3.10
Parent bin: Redox homeostasis > thiol-based redox regulation > thioredoxin activities
